# Phosphonate and phosphinate metabolism - Colletotrichum destructivum
KEGG pathway cdet00440
Organism: Colletotrichum destructivum (Eukaryotes > Fungi > Ascomycetes > Sordariomycetes)
The steps and any description are KEGG's general ones. This genome's genes are matched to them by orthology.
Class: Metabolism > Metabolism of other amino acids

## Reactions
  2-Aminoethylphosphonate => CMP-2-aminoethylphosphonate. CTP + 2-Aminoethylphosphonate <=> Diphosphate + CMP-2-aminoethylphosphonate (R04247, EC 2.7.7.14). Catalysed by ethanolamine-phosphate cytidylyltransferase: CDEST_13194 (87949694).
  CMP-2-aminoethylphosphonate => Diacylglyceryl-2-aminoethylphosphonate. CMP-2-aminoethylphosphonate + 1,2-Diacyl-sn-glycerol <=> CMP + Diacylglyceryl-2-aminoethylphosphonate (R04920, EC 2.7.8.1). Catalysed by ethanolaminephosphotransferase: CDEST_08189 (87944692), CDEST_12405 (87948905).
  N-Trimethyl-2-aminoethylphosphonate => CMP-N-trimethyl-2-aminoethylphosphonate. CTP + N-Trimethyl-2-aminoethylphosphonate <=> Diphosphate + CMP-N-trimethyl-2-aminoethylphosphonate (R02590, EC 2.7.7.15). Catalysed by choline-phosphate cytidylyltransferase: CDEST_13952 (87950452).
